Pathway: Carotenoid biosynthesis - Bacillus aerophilus
KEGG pathway baer00906
Organism: Bacillus aerophilus (Prokaryotes > Bacteria > Bacilli > Bacillus)
The steps and any description are KEGG's general ones. This genome's genes are matched to them by orthology.
Class: Metabolism > Metabolism of terpenoids and polyketides

Staphyloxanthin biosynthesis, bacteria, farnesyl-PP => staphyloxanthin (module M01038, partly present):
Step 1: trans,trans-Farnesyl diphosphate => Presqualene diphosphate. 2 trans,trans-Farnesyl diphosphate <=> Diphosphate + Presqualene diphosphate (R00702, EC 2.5.1.96). Catalysed by 4,4'-diapophytoene synthase: BAE_12970.
Step 2: Presqualene diphosphate => 4,4'-Diapophytoene. Presqualene diphosphate <=> 4,4'-Diapophytoene + Diphosphate (R09793, EC 2.5.1.96). Catalysed by 4,4'-diapophytoene synthase: BAE_12970.
Step 3: 4,4'-Diapophytoene => 4,4'-Diaponeurosporene. 4,4'-Diapophytoene + 3 FAD <=> 4,4'-Diaponeurosporene + 3 FADH2 (R07653, EC 1.3.8.2). Catalysed by 4,4'-diapophytoene desaturase: BAE_12960.
Step 4: 4,4'-Diaponeurosporene => 4,4'-Diaponeurosporen-4-al. 4,4'-Diaponeurosporene + 2 Reduced acceptor + 2 Oxygen <=> 4,4'-Diaponeurosporen-4-al + 2 Acceptor + 3 H2O (R09727, EC 1.14.99.44). Catalysed by diapolycopene oxygenase: BAE_01975.
Step 5: 4,4'-Diaponeurosporen-4-al => 4,4'-Diaponeurosporenic acid. 4,4'-Diaponeurosporen-4-al + Reduced acceptor + Oxygen <=> 4,4'-Diaponeurosporenic acid + Acceptor + H2O (R09728, EC 1.2.99.-). Catalysed by diapolycopene oxygenase: BAE_01975.
Step 6: 4,4'-Diaponeurosporenic acid => Glucosyl-4,4'-diaponeurosporenoate. Reaction R07655. No gene is listed for this step.
Step 7: Glucosyl-4,4'-diaponeurosporenoate => Staphyloxanthin. Reaction R07656. No gene is listed for this step.

Further reactions:
  15-cis-Phytoene => all-trans-Phytofluene. 15-cis-Phytoene + Acceptor <=> all-trans-Phytofluene + Reduced acceptor (R09692, EC 1.3.99.28, 1.3.99.29, 1.3.99.31). Catalysed by phytoene desaturase: BAE_12965.
  all-trans-Phytofluene => all-trans-zeta-Carotene. all-trans-Phytofluene + Acceptor <=> all-trans-zeta-Carotene + Reduced acceptor (R04787, EC 1.3.99.28, 1.3.99.29, 1.3.99.31). Catalysed by phytoene desaturase: BAE_12965.
  all-trans-zeta-Carotene => all-trans-Neurosporene. all-trans-zeta-Carotene + Reduced acceptor + Oxygen <=> all-trans-Neurosporene + 2 H2O + Acceptor (R04798, EC 1.3.99.26, 1.3.99.28, 1.3.99.31). Catalysed by phytoene desaturase: BAE_12965.
  all-trans-Neurosporene => Lycopene. all-trans-Neurosporene + Reduced acceptor + Oxygen <=> Lycopene + Acceptor + 2 H2O (R04800, EC 1.3.99.26, 1.3.99.31). Catalysed by phytoene desaturase: BAE_12965.
  4,4'-Diaponeurosporene => 4,4'-Diaponeurosporenic acid. 4,4'-Diaponeurosporene + 3 Reduced acceptor + 3 Oxygen <=> 4,4'-Diaponeurosporenic acid + 3 Acceptor + 4 H2O (R07654). Catalysed by diapolycopene oxygenase: BAE_01975.
  4,4'-Diaponeurosporene => 4,4'-Diapolycopene. 4,4'-Diaponeurosporene + FAD <=> 4,4'-Diapolycopene + FADH2 (R09746, EC 1.3.8.2). Catalysed by 4,4'-diapophytoene desaturase: BAE_12960.
  4,4'-Diapolycopene => 4,4'-Diapolycopenedial. 4,4'-Diapolycopene + 4 Reduced acceptor + 4 Oxygen <=> 4,4'-Diapolycopenedial + 4 Acceptor + 6 H2O (R09671, EC 1.14.99.44). Catalysed by diapolycopene oxygenase: BAE_01975.
